One subsystem of EMBL GEMs Micromonospora rosaria DSM 803, a genome-scale metabolic model of Micromonospora rosaria DSM 803: 4 reactions and 5 genes.
The model file names no subsystems; reactions are grouped by the subsystem or pathway that their identifiers have in BiGG, VMH, KEGG or MetaCyc, so a group may be only a fragment of its pathway.

1. Glycolate oxidase, EC 1.1.3.15
   Glycolate + O2 => Glyoxylate + Hydrogen peroxide  (cytosol)
   Genes: WP_067359390.1 or WP_067362814.1

2. Glyoxylate oxidase
   Glyoxylate + H2O + NAD+ => 2 H+ + NADH + Oxalate  (cytosol)
   Genes: WP_067370445.1 or WP_067372923.1

3. Serine-glyoxilate aminotransferase, EC 2.6.1.45
   Glyoxylate + L-Serine <=> Glycine + Hydroxypyruvate  (cytosol)

4. Glycine oxidase, EC 1.4.3.19, 1.4.3.3
   Glycine + H2O + O2 => Glyoxylate + Hydrogen peroxide + Ammonium  (cytosol)
   Genes: WP_067365908.1

Genes: WP_067370445.1, WP_067372923.1, WP_067359390.1, WP_067362814.1, WP_067365908.1

Subsystem: Glyoxylate and dicarboxylate metabolism